Pathway: Bacterial chemotaxis - Jeotgalibaca dankookensis
KEGG pathway jda02030
Organism: Jeotgalibaca dankookensis (Prokaryotes > Bacteria > Bacilli > Jeotgalibaca)
Projected from a reference pathway through KEGG orthologs, so not all of it need apply to this organism.
Class: Cellular Processes > Cell motility

[Interactions and regulation (reference wiring, genes placed by orthology)]
cheA activates cheY and cheB by phosphorylation.
cheB activates and inhibits mcpB/mcp4 by demethylation.
mcpB/mcp4 activates the complex of cheW_1/cheW_2 + cheA.
cheY acts indirectly on the complex of fliN + fliM + fliG.
cheY dissociates from cheC.
cheC binds cheD.
cheD activates mcpB/mcp4.
The complex of fliN + fliM + fliG acts indirectly on the complex of pomA + motB.
cheR2 activates and inhibits mcpB/mcp4 by methylation.
fliN inhibits cheY by dephosphorylation.
D-Ribose activates rbsB_1/rbsB_2.
D-Galactose activates mglB.

[Genes]
mcpB (BW727_101862): Methyl-accepting chemotaxis protein McpB [K03406]
mcp4 (BW727_101902): Methyl-accepting chemotaxis protein 4 [K03406]
rbsB_1 (BW727_100662): Ribose import binding protein RbsB [K10439]
rbsB_2 (BW727_101152): Ribose import binding protein RbsB [K10439]
mglB (BW727_100186): D-galactose-binding periplasmic protein [K10540]
cheA (BW727_101852): Chemotaxis protein CheA [K03407; EC 2.7.13.3]
cheW_1 (BW727_101848): Chemotaxis protein CheW [K03408]
cheW_2 (BW727_101855): Chemotaxis protein CheW [K03408]
cheY (BW727_101854): Chemotaxis protein CheY [K03413]
cheC (BW727_101853): CheY-P phosphatase CheC [K03410]
cheB (BW727_101850): Chemotaxis response regulator protein-glutamate methylesterase [K03412; EC 3.1.1.61, 3.5.1.44]
cheD (BW727_101849): Chemoreceptor glutamine deamidase CheD [K03411; EC 3.5.1.44]
cheR2 (BW727_101851): Chemotaxis protein methyltransferase Cher2 [K00575; EC 2.1.1.80]
fliG (BW727_101872): Flagellar motor switch protein FliG [K02410]
fliM (BW727_101856): Flagellar motor switch protein FliM [K02416]
fliN (BW727_101857): Flagellar motor switch protein FliN [K02417]
pomA (BW727_101880): Chemotaxis protein PomA [K02556]
motB (BW727_101881): Motility protein B [K02557]
